Cell cycle organisation > mitosis and meiosis > chromosome segregation > kinetochore proteins > NDC80 outer kinetochore complex
Chara braunii, MapMan bin assignment (PLAZA 5.0)

Identifier: 13.3.2.3.2
Parent bin: Cell cycle organisation > mitosis and meiosis > chromosome segregation > kinetochore proteins
Child terms with annotated genes: Cell cycle organisation > mitosis and meiosis > chromosome segregation > kinetochore proteins > NDC80 outer kinetochore complex > component NDC80 (1); Cell cycle organisation > mitosis and meiosis > chromosome segregation > kinetochore proteins > NDC80 outer kinetochore complex > component SPC25 (1)

Cell cycle organisation > mitosis and meiosis > chromosome segregation > kinetochore proteins > NDC80 outer kinetochore complex > component NDC80 (1):
CBR_g55876

Cell cycle organisation > mitosis and meiosis > chromosome segregation > kinetochore proteins > NDC80 outer kinetochore complex > component SPC25 (1):
CBR_g32352
